Organism: Nelumbo nucifera. Proteins placed by automatic annotation (unreviewed entries).

Sub-pathway: pyridoxal 5'-phosphate from pyridoxamine 5'-phosphate
Step 1 of 1: NAD(P)H-hydrate epimerase (EC 5.1.99.6). Genes: LOC104608614 (A0A1U8AXW4)
  (6R)-NADHX = (6S)-NADHX [RHEA:32215]
  (6R)-NADPHX = (6S)-NADPHX [RHEA:32227]
Step 1 of 1: NAD(P)H-hydrate epimerase (EC 5.1.99.6). Genes: HUJ06_023522 (A0A822XSJ4)
  (6R)-NADPHX = (6S)-NADPHX [RHEA:32227]
  (6R)-NADHX = (6S)-NADHX [RHEA:32215]

Not placed at a step:
Other members. Genes: LOC104604731 (A0A1U8AJT7)

Pathway: pyridoxal 5'-phosphate salvage (cofactor metabolism) in Nelumbo nucifera.
